Organism: Phoenix dactylifera

Inferred computationally, by protein orthology, from the curated rice pathway; names of forms and residue numbers follow that pathway's proteins.

Steps (the source gives no order):

Step 1. trans-zeatin+UDP-D-glucose->trans-zeatin-9-N-glucoside+UDP
trans-zeatin + UDP-Glc => trans-zeatin-9-N-glucoside + UDP
Compartment: cytosol
Where:
  UDP-Glc = UDP-alpha-D-glucose(2-)
  trans-zeatin-9-N-glucoside = 9-(alpha-D-glucosyl)-trans-zeatin

Step 2. dihydrozeatin+UDP-D-glucose->dihydrozeatin-9-N-glucoside+UDP
dihydrozeatin + UDP-Glc => dihydrozeatin-9-N-glucoside + UDP
Compartment: cytosol
Where:
  dihydrozeatin-9-N-glucoside = 9-(alpha-D-glucosyl)dihydrozeatin

Step 3. isopentenyladenine+UDP-D-glucose->isopentenyladenine-9-N-glucoside+UDP
isopentenyladenine + UDP-Glc => isopentenyladenine-9-N-glucoside + UDP
Compartment: cytosol
Catalyst: UDP glucosyltransferase, hexosyltransferase activity (EC 2.4.1)
Where:
  isopentenyladenine = N(6)-dimethylallyladenine
  isopentenyladenine-9-N-glucoside = 9-(alpha-D-glucosyl)-N(6)-isopentenyladenine
  UDP glucosyltransferase = any of PDK_30s656661g002, Homologues of UDP-glucoronosyl and UDP-glucosyl transferase (LOC_OS02G11640.1)
  Homologues of UDP-glucoronosyl and UDP-glucosyl transferase (LOC_OS02G11640.1) = any of PDK_30s806321g015, PDK_30s1045631g001, PDK_30s910591g003, PDK_30s1196921g004, PDK_30s990121g001, PDK_30s917971g002, PDK_30s990121g002, PDK_30s844271g008, PDK_30s678791g001, PDK_30s1176231g001, PDK_30s1049031g001, PDK_30s680421g001, PDK_30s696031g001, PDK_30s746621g001, PDK_30s1040481g001, PDK_30s839071g002, PDK_30s1196921g005, PDK_30s729021g001, PDK_30s1094891g002

Step 4. benzyladenine+UDP-D-glucose->benzyladenine-9-N-glucoside+UDP
benzyladenine + UDP-Glc => benzyladenine-9-N-glucoside + UDP
Compartment: cytosol
Where:
  benzyladenine = N-benzyladenine
  benzyladenine-9-N-glucoside = N-benzyl-9-(alpha-D-glucosyl)adenine

Step 5. kinetin+UDP-D-glucose->kinetin-9-N-glucoside+UDP
kinetin + UDP-Glc => kinetin-9-N-glucoside + UDP
Compartment: cytosol
Where:
  kinetin-9-N-glucoside = 9-(alpha-D-glucosyl)kinetin

Step 6. cis-zeatin+UDP-D-glucose->cis-zeatin-9-N-glucoside+UDP
cis-zeatin + UDP-Glc => cis-zeatin-9-N-glucoside + UDP
Compartment: cytosol
Where:
  cis-zeatin-9-N-glucoside = 9-(alpha-D-glucosyl)-cis-zeatin

Genes (20): PDK_30s1040481g001, PDK_30s1045631g001, PDK_30s1049031g001, PDK_30s1094891g002, PDK_30s1176231g001, PDK_30s1196921g004, PDK_30s1196921g005, PDK_30s656661g002, PDK_30s678791g001, PDK_30s680421g001, PDK_30s696031g001, PDK_30s729021g001, PDK_30s746621g001, PDK_30s806321g015, PDK_30s839071g002, PDK_30s844271g008, PDK_30s910591g003, PDK_30s917971g002, PDK_30s990121g001, PDK_30s990121g002

These steps make up the pathway: Cytokinins 9-N-glucoside biosynthesis
Plant Reactome R-PDA-1119375; GO: cytokinin biosynthetic process (GO:0009691)

Part of: Hormone signaling, transport, and metabolism